Organism: Pedococcus cremeus. Proteins placed by automatic annotation (unreviewed entries).

Member: diacylglycerol O-acyltransferase (EC 2.3.1.20). Genes: SAMN05216199_1582 (A0A1H9TGR8), SAMN05216199_2440 (A0A1H9VMA3), SAMN05216199_3248 (A0A1H9WZP8), SAMN05216199_3680 (A0A1H9XD81)
  an acyl-CoA + a 1,2-diacyl-sn-glycerol = a triacyl-sn-glycerol + CoA [RHEA:10868]

Pathway: triacylglycerol biosynthesis (glycerolipid metabolism) in Pedococcus cremeus.
